MapMan bin: RNA processing > pre-mRNA splicing > U1/U2/U4/U5-associated Sm accessory ribonucleoprotein complex > component Sm-D3
Species: Anthoceros agrestis
Database: MapMan bin assignment (PLAZA 5.0)
Identifier: 16.2.2.4
Parent bin: RNA processing > pre-mRNA splicing > U1/U2/U4/U5-associated Sm accessory ribonucleoprotein complex

Genes assigned to this bin (2):
- AagrBONN_evm.TU.Sc2ySwM_228.896
- AagrBONN_evm.TU.Sc2ySwM_369.266
